Pathway: Ascorbate and aldarate metabolism - Halotalea alkalilenta
KEGG pathway haa00053
Organism: Halotalea alkalilenta (Prokaryotes > Bacteria > other Gammaproteobacteria > Halotalea)
Genes are placed on KEGG's reference pathway by orthology. The organism may not use every step.
Only part of this genome's gene assignments is listed here.
Class: Metabolism > Carbohydrate metabolism

UDP-GlcA/GalA biosynthesis, UDP-Glc => UDP-GlcA => UDP-GalA (module M00999, complete in this genome):
1) UDP-glucose => UDP-glucuronate. UDP-glucose + H2O + 2 NAD+ <=> UDP-glucuronate + 2 NADH + 2 H+ (R00286, EC 1.1.1.22). Catalysed by UDPglucose 6-dehydrogenase: A5892_13770.
2) UDP-glucuronate <=> UDP-D-galacturonate (R01385, EC 5.1.3.6). Catalysed by UDP-glucuronate 4-epimerase: A5892_13765.

Further reactions:
- L-Gulonate <=> L-Gulono-1,4-lactone. L-Gulono-1,4-lactone + H2O <=> L-Gulonate (R02933, EC 3.1.1.17). Catalysed by gluconolactonase: A5892_00950.
- D-Glucuronolactone <=> D-Glucarate. D-Glucuronolactone + NAD+ + 2 H2O <=> D-Glucarate + NADH + H+ (R02957, EC 1.2.1.3). Catalysed by aldehyde dehydrogenase (NAD+): A5892_01990, A5892_04860, A5892_18290.
- D-Glucarate <=> 5-Dehydro-4-deoxy-D-glucarate. D-Glucarate <=> 5-Dehydro-4-deoxy-D-glucarate + H2O (R02752, EC 4.2.1.40). Catalysed by glucarate dehydratase: gudD (A5892_03115).
- 5-Dehydro-4-deoxy-D-glucarate <=> 2,5-Dioxopentanoate. 5-Dehydro-4-deoxy-D-glucarate <=> 2,5-Dioxopentanoate + H2O + CO2 (R02279, EC 4.2.1.41). Catalysed by 5-dehydro-4-deoxyglucarate dehydratase: A5892_03110.
- 2,5-Dioxopentanoate <=> 2-Oxoglutarate. 2,5-Dioxopentanoate + NADP+ + H2O <=> 2-Oxoglutarate + NADPH + H+ (R00264, EC 1.2.1.26, 1.2.1.3). Catalysed by aldehyde dehydrogenase (NAD+): A5892_01990, A5892_04860, A5892_18290; 2,5-dioxopentanoate dehydrogenase: A5892_03105.
- D-Glucarate <=> 2-Dehydro-3-deoxy-D-glucarate. D-Glucarate <=> 2-Dehydro-3-deoxy-D-glucarate + H2O (R08056, EC 4.2.1.40). Catalysed by glucarate dehydratase: gudD.
- 3-Dehydro-L-gulonate <=> (4R,5S)-4,5,6-Trihydroxy-2,3-dioxohexanoate. 3-Dehydro-L-gulonate + NAD+ <=> (4R,5S)-4,5,6-Trihydroxy-2,3-dioxohexanoate + NADH + H+ (R02637, EC 1.1.1.130). Catalysed by 3-dehydro-L-gulonate 2-dehydrogenase: A5892_03140.
- 3-Dehydro-L-gulonate <=> (4R,5S)-4,5,6-Trihydroxy-2,3-dioxohexanoate. 3-Dehydro-L-gulonate + NADP+ <=> (4R,5S)-4,5,6-Trihydroxy-2,3-dioxohexanoate + NADPH + H+ (R02639, EC 1.1.1.130). Catalysed by 3-dehydro-L-gulonate 2-dehydrogenase: A5892_03140.

Modules complete in this genome:
- UDP-GlcA/GalA biosynthesis, UDP-Glc => UDP-GlcA => UDP-GalA (M00999)
